GMP biosynthesis via salvage pathway in Vibrio nereis

Class: Purine metabolism. Proteins placed by automatic annotation (unreviewed entries).

Sub-pathway: GMP from guanine
Step 1 of 1: hypoxanthine phosphoribosyltransferase (EC 2.4.2.8); xanthine phosphoribosyltransferase (EC 2.4.2.22). Genes: gpt (AKJ17_15660, A0A0M0HKG3)
  GMP + diphosphate = guanine + 5-phospho-alpha-D-ribose 1-diphosphate [RHEA:25424]
  IMP + diphosphate = hypoxanthine + 5-phospho-alpha-D-ribose 1-diphosphate [RHEA:17973]
  XMP + diphosphate = xanthine + 5-phospho-alpha-D-ribose 1-diphosphate [RHEA:10800]

Not placed at a step:
Member: inosine kinase (EC 2.7.1.73). Genes: gsk (AKJ17_05285, A0A0M0HQK3), gsk (AKJ17_00960, A0A0M0HTJ9)
  inosine + ATP = IMP + ADP + H(+) [RHEA:21140]
  guanosine + ATP = GMP + ADP + H(+) [RHEA:27710]
